Solute transport > porins > outer membrane porin (OEP37)
Selaginella moellendorffii, MapMan bin assignment (PLAZA 5.0)

Identifier: 24.4.5
Parent bin: Solute transport > porins

Genes assigned to this bin (1):
- SMO119G0235
